# Sulfur relay system - Sinomonas puerhi
KEGG pathway spue04122
Organism: Sinomonas puerhi (Prokaryotes > Bacteria > Actinomycetota > Sinomonas)
Genes are placed on KEGG's reference pathway by orthology. The organism may not use every step.
Class: Genetic Information Processing > Folding, sorting and degradation

## Interactions and regulation (reference wiring, genes placed by orthology)
- AB5L97_11405 [iscS]/AB5L97_12370 [iscS] activates AB5L97_08750 [TST]/AB5L97_11885 [TST]/AB5L97_15975 [TST].
- AB5L97_07400 [moaD]/AB5L97_19250 [moaD] binds moeB.
- AB5L97_07400 [moaD]/AB5L97_19250 [moaD] activates AB5L97_07430 [MOCS2B].
- AB5L97_11405 [iscS]/AB5L97_12370 [iscS] activates moeB.

## Genes
- AB5L97_11405: cysteine desulfurase family protein [K04487; EC 2.8.1.7]
- AB5L97_12370: cysteine desulfurase family protein [K04487; EC 2.8.1.7]
- AB5L97_08750: sulfurtransferase [K01011; EC 2.8.1.1, 2.8.1.2]
- AB5L97_11885: sulfurtransferase [K01011; EC 2.8.1.1, 2.8.1.2]
- AB5L97_15975: sulfurtransferase [K01011; EC 2.8.1.1, 2.8.1.2]
- mnmA (AB5L97_12360): (GenBank) tRNA 2-thiouridine(34) synthase MnmA [K00566; EC 2.8.1.13]
- AB5L97_07430: molybdenum cofactor biosynthesis protein MoaE [K03635; EC 2.8.1.12]
- moaA (AB5L97_07405): (GenBank) GTP 3',8-cyclase MoaA [K03639; EC 4.1.99.22]
- AB5L97_07400: MoaD/ThiS family protein [K03636]
- AB5L97_19250: MoaD/ThiS family protein [K03636]
- moeB (AB5L97_12570): (GenBank) molybdopterin-synthase adenylyltransferase MoeB [K21147; EC 2.7.7.80, 2.7.7.-, 2.8.1.11, 2.8.1.-]
- moaC (AB5L97_07420): (GenBank) cyclic pyranopterin monophosphate synthase MoaC [K03637; EC 4.6.1.17]
- thiS (AB5L97_12605): (GenBank) sulfur carrier protein ThiS [K03154]
